# Secondary bile acid biosynthesis - Kaustia mangrovi
KEGG pathway kmn00121
Organism: Kaustia mangrovi (Prokaryotes > Bacteria > Alphaproteobacteria > Kaustia)
The steps and any description are KEGG's general ones. This genome's genes are matched to them by orthology.
Class: Metabolism > Lipid metabolism

## Genes
  HW532_10045: linear amide C-N hydrolase [K01442; EC 3.5.1.24]
